Gut microbiome atlas model msp_0638: Vitamin B6 metabolism
Organism: Enteroscipio rubneri (metagenomic species pangenome msp_0638)
9 reactions.
The model file names no subsystems; reactions are grouped by the subsystem or pathway that their identifiers have in BiGG, VMH, KEGG or MetaCyc, so a group may be only a fragment of its pathway.

reaction | equation | compartment | EC | gene rule | PMID
rxn01251: Pyridoxamine:oxygen oxidoreductase (deaminating) | H2O + O2 + PM -> NH3 + H2O2 + Pyridoxal | cytosol | 1.4.3.5 | - | -
rxn00124: ATP:pyridoxal 5'-phosphotransferase | ATP + Pyridoxal -> ADP + Pyridoxal phosphate | cytosol | 2.7.1.35 | - | -
rxn01252: Pyridoxine:oxygen oxidoreductase (deaminating) | O2 + Pyridoxol -> H2O2 + Pyridoxal | cytosol | 1.1.3.12, 1.4.3.5 | - | -
rxn01396: ATP:pyridoxal 5'-phosphotransferase | ATP + Pyridoxol -> ADP + Pyridoxine phosphate | cytosol | 2.7.1.35 | - | -
rxn00209: Pyridoxine 5-phosphate:oxygen oxidoreductase (deaminating) | O2 + Pyridoxine phosphate -> Pyridoxal phosphate + H2O2 | cytosol | 1.4.3.5 | - | -
rxn01807: ATP:pyridoxal 5'-phosphotransferase | ATP + PM -> ADP + Pyridoxamine phosphate | cytosol | 2.7.1.35 | - | -
rxn00208: Pyridoxamine-5'-phosphate:oxygen oxidoreductase (deaminating) | H2O + O2 + Pyridoxamine phosphate -> NH3 + Pyridoxal phosphate + H2O2 | cytosol | 1.4.3.5 | - | -
rxn03445: O-Phospho-4-hydroxy-L-threonine:2-oxoglutarate aminotransferase | 2-Oxoglutarate + 4-(Phosphonooxy)-threonine <-> L-Glutamate + 2-Oxo-3-hydroxy-4-phosphobutanoate | cytosol | 2.6.1.52 | - | -
rxn03446: O-Phospho-4-hydroxy-L-threonine phospho-lyase (adding water) | H2O + 4-(Phosphonooxy)-threonine -> Phosphate + H+ + 4-Hydroxy-L-threonine | cytosol | 4.2.3.1 | - | -